D-ribose degradation in Levilactobacillus namurensis DSM 19117

Class: Carbohydrate metabolism. Proteins placed by automatic annotation (unreviewed entries).

Sub-pathway: D-ribose 5-phosphate from beta-D-ribopyranose
Step 2 of 2: ribokinase (EC 2.7.1.15). Genes: rbsK (FD30_GL001906, A0A0R1K1K5)
  D-ribose + ATP = D-ribose 5-phosphate + ADP + H(+) [RHEA:13697]
